# Solute transport > porins > outer membrane porin (OEP21)

Organism: Dioscorea dumetorum
Source: MapMan bin assignment (PLAZA 5.0)

Genes assigned to this bin (2):
- DDU326G0012
- DDU477G0019

Identifier: 24.4.2
Parent bin: Solute transport > porins
